Lipid IV(A) biosynthesis in Xenorhabdus koppenhoeferi

Class: Glycolipid biosynthesis. Proteins placed by automatic annotation (unreviewed entries).

Sub-pathway: lipid IV(A) from (3R)-3-hydroxytetradecanoyl-[acyl-carrier-protein] and UDP-N-acetyl-alpha-D-glucosamine
Step 1 of 6: acyl-[acyl-carrier-protein]--UDP-N-acetylglucosamine O-acyltransferase (EC 2.3.1.129). Genes: lpxA (SAMN05421784_10541, A0A1I7FRS5)
  a (3R)-hydroxyacyl-[ACP] + UDP-N-acetyl-alpha-D-glucosamine = a UDP-3-O-[(3R)-3-hydroxyacyl]-N-acetyl-alpha-D-glucosamine + holo-[ACP] [RHEA:67812]
Step 2 of 6: UDP-3-O-acyl-N-acetylglucosamine deacetylase (EC 3.5.1.108). Genes: lpxC (SAMN05421784_12038, A0A1I7IER2)
  a UDP-3-O-[(3R)-3-hydroxyacyl]-N-acetyl-alpha-D-glucosamine + H2O = a UDP-3-O-[(3R)-3-hydroxyacyl]-alpha-D-glucosamine + acetate [RHEA:67816]
Step 3 of 6: UDP-3-O-(3-hydroxymyristoyl)glucosamine N-acyltransferase (EC 2.3.1.191). Genes: lpxD (SAMN05421784_10543, A0A1I7FS54)
  a UDP-3-O-[(3R)-3-hydroxyacyl]-alpha-D-glucosamine + a (3R)-hydroxyacyl-[ACP] = a UDP-2-N,3-O-bis[(3R)-3-hydroxyacyl]-alpha-D-glucosamine + holo-[ACP] + H(+) [RHEA:53836]
  UDP-3-O-[(3R)-3-hydroxytetradecanoyl]-alpha-D-glucosamine + (3R)-hydroxytetradecanoyl-[ACP] = UDP-2-N,3-O-bis[(3R)-3-hydroxytetradecanoyl]-alpha-D-glucosamine + holo-[ACP] + H(+) [RHEA:17817]
Step 4 of 6: UDP-2,3-diacylglucosamine diphosphatase (EC 3.6.1.54). Genes: lpxH (SAMN05421784_10448, A0A1I7FIA2)
  UDP-2-N,3-O-bis[(3R)-3-hydroxytetradecanoyl]-alpha-D-glucosamine + H2O = 2-N,3-O-bis[(3R)-3-hydroxytetradecanoyl]-alpha-D-glucosaminyl 1-phosphate + UMP + 2 H(+) [RHEA:25213]
Step 5 of 6: lipid-A-disaccharide synthase (EC 2.4.1.182). Genes: lpxB (SAMN05421784_10540, A0A1I7FRW7)
  a lipid X + a UDP-2-N,3-O-bis[(3R)-3-hydroxyacyl]-alpha-D-glucosamine = a lipid A disaccharide + UDP + H(+) [RHEA:67828]
  2-N,3-O-bis[(3R)-3-hydroxytetradecanoyl]-alpha-D-glucosaminyl 1-phosphate + UDP-2-N,3-O-bis[(3R)-3-hydroxytetradecanoyl]-alpha-D-glucosamine = lipid A disaccharide (E. coli) + UDP + H(+) [RHEA:22668]
Step 6 of 6: tetraacyldisaccharide 4'-kinase (EC 2.7.1.130). Genes: lpxK (SAMN05421784_1251, A0A1I7IY04)
  a lipid A disaccharide + ATP = a lipid IVA + ADP + H(+) [RHEA:67840]
